Carbohydrate-active enzymes of one genome, by CAZy family (locus or protein name [GenBank protein]).
Glycoside Hydrolases (GH) in 34 proteins; GlycosylTransferases (GT) in 53 proteins; Carbohydrate Esterases (CE) in 7 proteins; Carbohydrate-Binding Modules (CBM) in 5 proteins

GH1
  ACQ86E_04805 [XUL34305.1]
GH3
  ACQ86E_32530 (NagZ) [XUL33199.1]
  ACQ86E_17980 [XUL30749.1]
GH5
  ACQ86E_16330 [XUL36252.1]
GH10
  ACQ86E_20470 [XUL31175.1]
GH12
  ACQ86E_21340 [XUL31324.1]
  ACQ86E_21210 [XUL31298.1]
GH13
  ACQ86E_07410 (TreY) [XUL34748.1]
  ACQ86E_07390 (TreS) [XUL34745.1]
  ACQ86E_07385 [XUL34744.1]
  ACQ86E_14900 [XUL36010.1]
  ACQ86E_14895 [XUL36009.1]
GH15
  ACQ86E_07375 [XUL34742.1]
GH17
  ACQ86E_10515 [XUL35272.1]
GH23
  ACQ86E_34135 [XUL33461.1]
  ACQ86E_06865 [XUL34655.1]
  ACQ86E_32645 [XUL33217.1]
  ACQ86E_01095 [XUL33669.1]
  ACQ86E_33835 [XUL33410.1]
  ACQ86E_21390 [XUL31332.1]
GH77
  ACQ86E_07380 (MalQ) [XUL34743.1]
GH102
  ACQ86E_13695 (MltA) [XUL35806.1]
GH103
  ACQ86E_27565 [XUL32379.1]
  ACQ86E_21675 [XUL31381.1]
  ACQ86E_09675 [XUL36460.1]
  ACQ86E_32400 [XUL33175.1]
  ACQ86E_30155 [XUL32810.1]
GH172
  ACQ86E_27550 [XUL32377.1]
GH176
  ACQ86E_23275 (fragment) [XUL36569.1]
GHnc
  ACQ86E_03765 [XUL34122.1]
  ACQ86E_08020 [XUL34852.1]
GT1
  ACQ86E_21300 (fragment) [XUL31316.1]
  ACQ86E_21295 (fragment) [XUL31315.1]
GT2
  ACQ86E_15280 [XUL36074.1]
  ACQ86E_18420 [XUL30826.1]
  ACQ86E_18150 [XUL30777.1]
  ACQ86E_30600 [XUL32881.1]
  ACQ86E_18155 [XUL30778.1]
  ACQ86E_01730 [XUL33777.1]
  ACQ86E_03745 [XUL34118.1]
  ACQ86E_21755 [XUL31396.1]
  ACQ86E_03455 [XUL34065.1]
  ACQ86E_15275 [XUL36073.1]
  ACQ86E_03835 [XUL34134.1]
  ACQ86E_22990 [XUL31611.1]
  ACQ86E_03045 [XUL33992.1]
GT4
  ACQ86E_33470 [XUL33354.1]
  ACQ86E_06785 [XUL34641.1]
  ACQ86E_21280 [XUL31312.1]
  ACQ86E_29810 (fragment) [XUL32754.1]
  ACQ86E_21230 (fragment) [XUL31302.1]
  ACQ86E_03125 [XUL34006.1]
  ACQ86E_21285 [XUL31313.1]
  ACQ86E_03020 [XUL33987.1]
  ACQ86E_23260 [XUL31657.1]
  ACQ86E_03220 (fragment) [XUL36401.1]
  ACQ86E_03630 [XUL34099.1]
  ACQ86E_29820 [XUL32756.1]
  ACQ86E_34160 [XUL33464.1]
GT5
  ACQ86E_05890 (GlgA) [XUL34487.1]
GT9
  ACQ86E_03150 (WaaF) [XUL34010.1]
GT20
  ACQ86E_31940 [XUL33099.1]
  ACQ86E_12230 [XUL35557.1]
GT26
  ACQ86E_18135 [XUL30775.1]
  ACQ86E_21290 [XUL31314.1]
GT28
  ACQ86E_06560 (MurG) [XUL34603.1]
GT30
  ACQ86E_18490 [XUL30837.1]
GT32
  ACQ86E_12995 [XUL35690.1]
GT35
  ACQ86E_11235 [XUL35398.1]
GT39
  ACQ86E_21515 [XUL31354.1]
GT41
  ACQ86E_00830 [XUL33632.1]
GT51
  ACQ86E_25035 [XUL31951.1]
  ACQ86E_14940 [XUL36018.1]
  ACQ86E_30585 (PbpC) [XUL32879.1]
  ACQ86E_29775 [XUL32749.1]
  ACQ86E_29780 [XUL32750.1]
  ACQ86E_15110 (MtgA) [XUL36045.1]
GT121
  ACQ86E_03135 [XUL34007.1]
  ACQ86E_06655 [XUL34618.1]
GTnc
  ACQ86E_21240 [XUL31304.1]
  ACQ86E_24855 [XUL31920.1]
  ACQ86E_22110 [XUL31460.1]
  ACQ86E_03415 (fragment) [XUL36403.1]
  ACQ86E_14770 [XUL35986.1]
CE4
  ACQ86E_29025 [XUL32627.1]
  ACQ86E_34305 [XUL33489.1]
  ACQ86E_19750 [XUL31050.1]
  ACQ86E_04700 (PuuE) [XUL34287.1]
  ACQ86E_13325 [XUL35748.1]
  ACQ86E_34310 [XUL33490.1]
CE11
  ACQ86E_06525 (LpxC) [XUL34596.1]
CBM48+GH13
  ACQ86E_24190 (GlgX) [XUL31807.1]
  ACQ86E_07405 (TreZ) [XUL34747.1]
  ACQ86E_07400 (GlgX) [XUL34746.1]
CBM50
  ACQ86E_12370 [XUL35580.1]
CBM50+CBM50
  ACQ86E_32470 [XUL33189.1]

This is Bradyrhizobium betae P42.